Methane metabolism in Zinderia insecticola (strain CARI)
Subsystem of Path2Models BMID000000141075, a genome-scale metabolic model of Zinderia insecticola (strain CARI). It holds 1 reaction and 1 gene.
The model assigns no subsystems; reactions are grouped by the KEGG pathway of their KEGG reaction, so a group may be only a fragment of its pathway. Arrows are two-way because the pipeline did not curate directions.

1. pyruvate:ferredoxin 2-oxidoreductase (CoA-acetylating), EC 1.2.7.-, 1.2.7.1
   H(+) + CO(2) + reduced ferredoxin + acetyl-CoA(4-) ⇌ CoA + oxidized ferredoxin + pyruvate  (intracellular)
   Genes: ZICARI_165